Glycolysis in Hypericibacter adhaerens R5959

Genome GCF_008728835.1 (Alphaproteobacteria); 11 of 18 orthologous groups present.

- Glk, Glucokinase (COG0837; EC 2.7.1.2): FRZ61_RS14025 (WP_191909019.1, 317 aa)
- Pgi, Glucose-6-phosphate isomerase (COG0166; EC 5.3.1.9): FRZ61_RS06275 (WP_151115800.1, 529 aa)
- PfkA, 6-phosphofructokinase, ATP- or PPi-dependent (COG0205; EC 2.7.1.11;EC 2.7.1.90): FRZ61_RS19845 (WP_151119361.1, 359 aa)
- RbsK, 6-phosphofructokinase, ribokinase family (COG0524; EC 2.7.1.11): FRZ61_RS01575 (WP_151114636.1, 291 aa), FRZ61_RS10025 (WP_151117127.1, 307 aa), FRZ61_RS24680 (WP_151120307.1, 334 aa)
- FbaB, Fructose bisphosphate aldolase, class IA (COG1830; EC 4.1.2.13): FRZ61_RS12715 (WP_151118076.1, 253 aa), FRZ61_RS19710 (WP_151119336.1, 306 aa)
- TpiA, Triosephosphate isomerase (COG0149; EC 5.3.1.1): FRZ61_RS11145 (WP_151117542.1, 254 aa)
- GapA, Glyceraldehyde-3-phosphate dehydrogenase (COG0057; EC 1.2.1.12): FRZ61_RS19680 (WP_151119331.1, 337 aa)
- Pgk, 3-phosphoglycerate kinase (COG0126; EC 2.7.2.3): FRZ61_RS23750 (WP_151120095.1, 403 aa)
- GpmI, Phosphoglycerate mutase, BPG-independent (COG0696; EC 5.4.2.12): FRZ61_RS23270 (WP_151119985.1, 533 aa)
- Eno, Enolase (COG0148; EC 4.2.1.11): FRZ61_RS11110 (WP_151117526.1, 426 aa), FRZ61_RS14735 (WP_151118451.1, 439 aa)
- PykF, Pyruvate kinase (COG0469; EC 2.7.1.40): FRZ61_RS20030 (WP_151119394.1, 472 aa)
Not found in this genome: Hxk (COG5026), OxdD (COG2140), Pfk2 (COG4809), Fba (COG0191), Fba1 (COG3588), GpmA (COG0588), ApgM (COG3635)
